One subsystem of EMBL GEMs Pseudogulbenkiania subflava DSM 22618, a genome-scale metabolic model of Pseudogulbenkiania subflava DSM 22618: 12 reactions and 14 genes.
The model file names no subsystems; reactions are grouped by the subsystem or pathway that their identifiers have in BiGG, VMH, KEGG or MetaCyc, so a group may be only a fragment of its pathway.

1. Glycolaldehyde dehydrogenase, EC 1.2.1.21
   Glycolaldehyde + H2O + NAD+ → Glycolate + 2 H+ + NADH  (cytosol)

2. 2-amino-4-hydroxy-6-hydroxymethyldihydropteridine diphosphokinase
   ATP + 2 Amino 4 hydroxy 6 hydroxymethyl 7 8 dihydropteridine → AMP + H+ + 2 Amino 4 hydroxy 6 hydroxymethyl 7 8 dihydropteridine diphosphate  (cytosol)
   Genes: WP_085275491.1

3. Dihydropteroate synthase, EC 2.5.1.15
   4-Aminobenzoate + 2 Amino 4 hydroxy 6 hydroxymethyl 7 8 dihydropteridine diphosphate → Dihydropteroate + Diphosphate  (cytosol)
   Genes: WP_085276987.1

4. Dihydrofolate reductase
   7,8-Dihydrofolate + NADP+ ⇌ NADPH + Folate  (cytosol)
   Genes: WP_085276158.1

5. Folate reductase, EC 1.5.1.3
   NADPH + Folate → 7,8-Dihydrofolate + NADP+  (cytosol)
   Genes: WP_085276158.1

6. Aminomethyltransferase, EC 2.1.2.10
   5-Formyltetrahydrofolate + H+ → H2O + 5,10-Methenyltetrahydrofolate  (cytosol)
   Genes: WP_085276917.1

7. Methenyltetrahydrofolate cyclohydrolase, EC 3.5.4.9
   H2O + 5,10-Methenyltetrahydrofolate ⇌ 10-Formyltetrahydrofolate + H+  (cytosol)
   Genes: WP_085276468.1

8. Formyltetrahydrofolate deformylase, EC 3.5.1.10
   10-Formyltetrahydrofolate + H2O → Formate + H+ + 5,6,7,8-Tetrahydrofolate  (cytosol)
   Genes: WP_085276353.1 or WP_085276552.1

9. Glycine Cleavage System, EC 2.1.2.10
   Glycine + NAD+ + 5,6,7,8-Tetrahydrofolate → CO2 + 5,10-Methylenetetrahydrofolate + NADH + Ammonium  (cytosol)
   Genes: (WP_085275878.1 and WP_085276171.1 and WP_085276172.1 and WP_085276173.1) or (WP_085276171.1 and WP_085276172.1 and WP_085276173.1 and WP_085276872.1)

10. Methylenetetrahydrofolate dehydrogenase (NADP), EC 1.5.1.5
   5,10-Methylenetetrahydrofolate + NADP+ ⇌ 5,10-Methenyltetrahydrofolate + NADPH  (cytosol)
   Genes: WP_085276468.1

11. Tetrahydrofolate aminomethyltransferase, EC 2.1.2.10
   H2O + 5,10-Methenyltetrahydrofolate → 5-Formyltetrahydrofolate + H+  (cytosol)
   Genes: WP_085276521.1

12. 5 10 methylenetetrahydrofolatereductase  NADPH, EC 1.5.1.20
   2 H+ + 5,10-Methylenetetrahydrofolate + NADPH → 5-Methyltetrahydrofolate + NADP+  (cytosol)
   Genes: WP_008953433.1

Subsystem: Folate Metabolism